Organism: Oryza rufipogon

Inferred computationally, by protein orthology, from the curated rice pathway; names of forms and residue numbers follow that pathway's proteins.

Steps, following the curated links (steps without a link are placed after those that make their inputs):

Step 1: Glycine hydroxymethyltransferase II
Inputs: 5,10-methylene-THF + Gly + H2O
Outputs: L-Ser + THF
Takes place in: cytosol
Where:
  5,10-methylene-THF = (6R)-5,10-methylenetetrahydrofolic acid
  Gly = glycine zwitterion
  L-Ser = L-serine zwitterion
  THF = (6S)-5,6,7,8-tetrahydrofolate(2-)
Follows, from another pathway: dihydrofolate reductase

Step 2: Formate--tetrahydrofolate ligase
Inputs: THF + ATP + HCOOH
Outputs: ADP + Pi + 10-formyl-THF
Takes place in: cytosol
Catalysed by: ORUFI09G13020, formate-tetrahydrofolate ligase activity (EC 6.3.4.3)
Where:
  HCOOH = formate
  10-formyl-THF = 10-formyltetrahydrofolate(2-)
Follows, from another pathway: Glycine hydroxymethyltransferase
Leads to: step 3

Step 3: an N10-formyl-tetrahydrofolate+L-glutamate+ATP->an N10-formyl-tetrahydrofolate+ADP+phosphate
Inputs: an N10-formyl-tetrahydrofolate + L-Glu + ATP
Outputs: an N10-formyl-tetrahydrofolate + ADP + Pi
Takes place in: cytosol
Catalysed by: tetrahydrofolate synthase, tetrahydrofolylpolyglutamate synthase activity (EC 6.3.2.17)
Where:
  L-Glu = L-glutamate(1-)
  tetrahydrofolate synthase = any of ORUFI10G15870, ORUFI03G00650

Step 4: folylpolyglutamate synthetase
Inputs: ATP + a tetrahydrofolate polyglutamate + L-Glu
Outputs: ADP + Pi + a tetrahydrofolate polyglutamate
Takes place in: cytosol
Catalysed by: tetrahydrofolate synthase, tetrahydrofolylpolyglutamate synthase activity (EC 6.3.2.17)
Follows, from another pathway: Glycine hydroxymethyltransferase; dihydrofolate reductase

Step 5: a 5,10-methylene-tetrahydrofolate+L-glutamate+ATP->a 5,10-methylene-tetrahydrofolate+phosphate+ADP
Inputs: 5,10-methylenetetrahydrofolate(2-) + L-Glu + ATP
Outputs: 5,10-methylenetetrahydrofolate(2-) + Pi + ADP
Takes place in: cytosol
Catalysed by: tetrahydrofolate synthase, tetrahydrofolylpolyglutamate synthase activity (EC 6.3.2.17)
Where:
  5,10-methylenetetrahydrofolate(2-) = (6R)-5,10-methylenetetrahydrofolate(2-)
Follows, from another pathway: Glycine hydroxymethyltransferase

Genes (3): ORUFI03G00650, ORUFI09G13020, ORUFI10G15870

Pathway: Folate polyglutamylation I
Plant Reactome R-ORU-1119617; GO: tetrahydrofolylpolyglutamate biosynthetic process (GO:0046901)

Parent pathway: Cofactor biosyntheses